Pyridoxal 5'-phosphate salvage in Oceanimonas doudoroffii

Class: Cofactor metabolism. Proteins placed by automatic annotation (unreviewed entries).

Sub-pathway: pyridoxal 5'-phosphate from pyridoxine 5'-phosphate
Step 1 of 1: pyridoxal 5'-phosphate synthase (EC 1.4.3.5). Genes: pdxH (B6S08_05990, A0A233RI36)
  pyridoxine 5'-phosphate + O2 = pyridoxal 5'-phosphate + H2O2 [RHEA:15149]
  pyridoxamine 5'-phosphate + O2 + H2O = pyridoxal 5'-phosphate + H2O2 + NH4(+) [RHEA:15817]
